Organism: Sphingobacterium olei. Proteins placed by automatic annotation (unreviewed entries).

Sub-pathway: 7,8-dihydroneopterin triphosphate from GTP
Step 1 of 1: GTP cyclohydrolase I (EC 3.5.4.16). Genes: folE (FAZ15_06265, A0A4U0P404)
  GTP + H2O = 7,8-dihydroneopterin 3'-triphosphate + formate + H(+) [RHEA:17473]

Pathway: 7,8-dihydroneopterin triphosphate biosynthesis (cofactor biosynthesis) in Sphingobacterium olei.
